# Glycerolipid metabolism - Mus caroli (Ryukyu mouse)
KEGG pathway mcal00561
Organism: Mus caroli (Ryukyu mouse) (Eukaryotes > Animals > Mammals > Rodents)
Derived from the reference map by orthology, which does not show that the pathway is active here.
Class: Metabolism > Lipid metabolism

Triacylglycerol biosynthesis (module M00089, complete in this genome)
1. sn-Glycerol 3-phosphate => 1-Acyl-sn-glycerol 3-phosphate. sn-Glycerol 3-phosphate + Acyl-CoA <=> 1-Acyl-sn-glycerol 3-phosphate + CoA (R00851, EC 2.3.1.15). Catalysed by glycerol-3-phosphate O-acyltransferase 1/2: Gpat2 (110284259), Gpam (110285261); glycerol-3-phosphate O-acyltransferase 3/4: Gpat3 (110295009), Gpat4 (110299683).
2. 1-Acyl-sn-glycerol 3-phosphate => Phosphatidate. Phosphatidate + CoA <=> 1-Acyl-sn-glycerol 3-phosphate + Acyl-CoA (R02241, EC 2.3.1.51). Catalysed by lysophosphatidate acyltransferase: Agpat2 (110310160), Agpat1 (110312431); lysocardiolipin and lysophospholipid acyltransferase: Lclat1 (110283975); lysophospholipid acyltransferase 1/2: Mboat2 (110306867), Mboat1 (110308057); lysophosphatidic acid acyltransferase / lysophosphatidylinositol acyltransferase: Agpat4 (110283831), Agpat3 (110302867); lysophosphatidiate acyltransferase: Agpat5 (110300134).
3. Phosphatidate => 1,2-Diacyl-sn-glycerol. Phosphatidate + H2O <=> 1,2-Diacyl-sn-glycerol + Orthophosphate (R02239, EC 3.1.3.4). Catalysed by phospholipid phosphatase: Plpp3 (110292859), Plpp2 (110303185), Plpp1 (110307554); phosphatidate phosphatase LPIN: Lpin3 (110290456), Lpin1 (110307500), Lpin2 (110312521); diacylglycerol diphosphate phosphatase / phosphatidate phosphatase: Plpp4 (110298110), Plpp5 (110299981).
4. 1,2-Diacyl-sn-glycerol => Triacylglycerol. Triacylglycerol + CoA <=> 1,2-Diacyl-sn-glycerol + Acyl-CoA (R02251, EC 2.3.1.20). Catalysed by diacylglycerol O-acyltransferase 1: Dgat1 (110310326); diacylglycerol O-acyltransferase 2: Dgat2 (110298238).

Acylglycerol degradation (module M00098, complete in this genome)
1. Triacylglycerol => 1,2-Diacyl-sn-glycerol. Triacylglycerol + H2O <=> 1,2-Diacyl-sn-glycerol + Fatty acid (R02250, EC 3.1.1.3). Catalysed by bile salt-stimulated lipase: Cel (110290147); patatin-like phospholipase domain-containing protein 3: Pnpla3 (110310684); pancreatic triacylglycerol lipase: Pnlip (110285875); pancreatic lipase-related protein 1: Pnliprp1 (110285749); pancreatic lipase-related protein 2: Pnliprp2 (110285618); gastric triacylglycerol lipase: Lipf (110285414); patatin-like phospholipase domain-containing protein 2: Pnpla2 (110298572); hepatic triacylglycerol lipase: Lipc (110302603); endothelial lipase: Lipg (110284645).
2. 1,2-Diacyl-sn-glycerol => 1-Acylglycerol. 1,2-Diacyl-sn-glycerol + H2O <=> 1-Acylglycerol + Fatty acid (R02687, EC 3.1.1.3). Catalysed by bile salt-stimulated lipase: Cel; patatin-like phospholipase domain-containing protein 3: Pnpla3; pancreatic triacylglycerol lipase: Pnlip; pancreatic lipase-related protein 1: Pnliprp1; pancreatic lipase-related protein 2: Pnliprp2; gastric triacylglycerol lipase: Lipf; patatin-like phospholipase domain-containing protein 2: Pnpla2; hepatic triacylglycerol lipase: Lipc; endothelial lipase: Lipg.
3. 1-Acylglycerol => Glycerol. 1-Acylglycerol + H2O <=> Glycerol + Fatty acid (R01351, EC 3.1.1.23). Catalysed by abhydrolase domain-containing protein 16A: Abhd16a (110312436).

Further reactions
  Glycerol => sn-Glycerol 3-phosphate. ATP + Glycerol <=> ADP + sn-Glycerol 3-phosphate (R00847, EC 2.7.1.30). Catalysed by glycerol kinase: 110284801, Gk (110286483), 110289064, Gk2 (110294662).
  1-Acylglycerol => 1-Acyl-sn-glycerol 3-phosphate. ATP + 1-Acylglycerol <=> ADP + 1-Acyl-sn-glycerol 3-phosphate (R02757, EC 2.7.1.94). Catalysed by acylglycerol kinase: Agk (110296242).
  1-Acylglycerol => 1,2-Diacyl-sn-glycerol. Acyl-CoA + 1-Acylglycerol <=> CoA + 1,2-Diacyl-sn-glycerol (R03755, EC 2.3.1.22). Catalysed by 2-acylglycerol O-acyltransferase 2: Mogat2 (110299317); 2-acylglycerol O-acyltransferase 1: Mogat1 (110303698); DGAT1/2-independent enzyme synthesizing storage lipids: Tmem68 (110293180).
  1,2-Diacyl-sn-glycerol => Phosphatidate. ATP + 1,2-Diacyl-sn-glycerol <=> ADP + Phosphatidate (R02240, EC 2.7.1.107). Catalysed by diacylglycerol kinase (ATP): Dgkk (110287220), Dgkz (110290399), Dgkd (110290773), Dgkq (110294167), Dgki (110296164), Dgka (110304105), Dgke (110306000), Dgkb (110306666), Dgkh (110309269), Dgkg (110311403).
  Digalactosyl-diacylglycerol => 1,2-Diacyl-3-beta-D-galactosyl-sn-glycerol. Digalactosyl-diacylglycerol + H2O <=> 1,2-Diacyl-3-beta-D-galactosyl-sn-glycerol + D-Galactose (R04470, EC 3.2.1.22). Catalysed by alpha-galactosidase: Gla (110286683).
  Triacylglycerol => Fatty acid + 1,2-Diacyl-sn-glycerol. Glycerol + Fatty acid <=> Triacylglycerol (R01350, EC 3.1.1.34). Catalysed by lipoprotein lipase: Lpl (110299545).
  1-Acylglycerol => 1,2-Diacyl-sn-glycerol. 2,3-Dehydroacyl-CoA + 1-Acylglycerol <=> CoA + 1,2-Diacyl-sn-glycerol (R03756, EC 2.3.1.22). Catalysed by 2-acylglycerol O-acyltransferase 2: Mogat2; 2-acylglycerol O-acyltransferase 1: Mogat1; DGAT1/2-independent enzyme synthesizing storage lipids: Tmem68.
  Glycerone => Glycerone phosphate. ATP + Glycerone <=> ADP + Glycerone phosphate (R01011, EC 2.7.1.29). Catalysed by triose/dihydroxyacetone kinase / FAD-AMP lyase (cyclizing): Tkfc (110285965).
  Glycerol <=> D-Glyceraldehyde. Glycerol + NAD+ <=> D-Glyceraldehyde + NADH + H+ (R01036, EC 1.1.1.21). Catalysed by aldehyde reductase: Akr1b10 (110295915), 110295916, Akr1b1 (110296013).
  D-Glyceraldehyde <=> D-Glycerate. D-Glyceraldehyde + NAD+ + H2O <=> D-Glycerate + NADH + H+ (R01752, EC 1.2.1.3). Catalysed by aldehyde dehydrogenase (NAD+): Aldh1b1 (110292407), Aldh2 (110293870), Aldh16a1 (110297756), Aldh3a2 (110304329); aldehyde dehydrogenase family 9 member A1: Aldh9a1 (110291593); aldehyde dehydrogenase family 7 member A1: Aldh7a1 (110285158).
  D-Glycerate => 2-Phospho-D-glycerate. D-Glycerate + ATP <=> 2-Phospho-D-glycerate + ADP (R08572, EC 2.7.1.165). Catalysed by glycerate 2-kinase: Glyctk (110301711).
  Glycerol <=> D-Glyceraldehyde. Glycerol + NADP+ <=> D-Glyceraldehyde + NADPH + H+ (R01041, EC 1.1.1.2, 1.1.1.21). Catalysed by alcohol dehydrogenase (NADP+): Akr1a1 (110292309); aldehyde reductase: Akr1b10, 110295916, Akr1b1.

Modules complete in this genome
  Acylglycerol degradation (M00098)
  Triacylglycerol biosynthesis (M00089)
